5-methoxycarbonylmethyl-2-thiouridine-tRNA biosynthesis in Glossina austeni

Class: tRNA modification. Proteins placed by automatic annotation (unreviewed entries).

Member: tRNA carboxymethyluridine synthase (EC 2.3.1.311). Genes: GAUT049457 (A0A1A9VW24)
  uridine(34) in tRNA + acetyl-CoA + S-adenosyl-L-methionine + H2O = 5-(carboxymethyl)uridine(34) in tRNA + 5'-deoxyadenosine + L-methionine + CoA + 2 H(+) [RHEA:61020]
Other members. Genes: GAUT007831 (A0A1A9UKW0), GAUT011217 (A0A1A9UPG9), GAUT017421 (A0A1A9UVT8), GAUT019578 (A0A1A9UY69), GAUT022885 (A0A1A9V1K9), GAUT023858 (A0A1A9V2Q7), GAUT036963 (A0A1A9VH20), GAUT043534 (A0A1A9VPL4), GAUT051724 (A0A1A9VYF4)
